One carbon pool by folate - Dokdonia donghaensis
KEGG pathway ddo00670
Organism: Dokdonia donghaensis (Prokaryotes > Bacteria > Bacteroidota > Dokdonia)
The steps and any description are KEGG's general ones. This genome's genes are matched to them by orthology.
Class: Metabolism > Metabolism of cofactors and vitamins

[Methionine degradation (module M00035, complete in this genome)]
(1) L-Methionine => S-Adenosyl-L-methionine. Orthophosphate + Diphosphate + S-Adenosyl-L-methionine <=> ATP + L-Methionine + H2O (R00177, EC 2.5.1.6). Catalysed by S-adenosylmethionine synthetase: metK (I597_0221).
(2) S-Adenosyl-L-methionine => S-Adenosyl-L-homocysteine. S-Adenosyl-L-methionine + DNA cytosine <=> S-Adenosyl-L-homocysteine + 5-Methylcytosine in DNA (R04858, EC 2.1.1.37). Catalysed by DNA (cytosine-5)-methyltransferase 1: haeIIIM (I597_2848).
(3) S-Adenosyl-L-homocysteine => L-Homocysteine. S-Adenosyl-L-homocysteine + H2O <=> Adenosine + L-Homocysteine (R00192, EC 3.13.2.1). Catalysed by adenosylhomocysteinase: ahcY (I597_0827).
(4) L-Serine + L-Homocysteine => L-Cystathionine. L-Serine + L-Homocysteine <=> L-Cystathionine + H2O (R01290, EC 4.2.1.22). Catalysed by cystathionine beta-synthase: cbs_1 (I597_1696), cbs_2 (I597_1749).

[C1-unit interconversion, prokaryotes (module M00140, partly present)]
(1) Tetrahydrofolate <=> 5,10-Methylenetetrahydrofolate. 5,10-Methylenetetrahydrofolate + Glycine + H2O <=> Tetrahydrofolate + L-Serine (R00945, EC 2.1.2.1). Catalysed by glycine hydroxymethyltransferase: glyA (I597_1884).
(2) 5,10-Methylenetetrahydrofolate <=> 5,10-Methenyltetrahydrofolate. 5,10-Methylenetetrahydrofolate + NADP+ <=> 5,10-Methenyltetrahydrofolate + NADPH (R01220, EC 1.5.1.5). Catalysed by methylenetetrahydrofolate dehydrogenase (NADP+) / methenyltetrahydrofolate cyclohydrolase: folD (I597_2412).
(3) 5,10-Methenyltetrahydrofolate <=> 10-Formyltetrahydrofolate. 5,10-Methenyltetrahydrofolate + H2O <=> 10-Formyltetrahydrofolate + H+ (R01655, EC 3.5.4.9). Catalysed by methylenetetrahydrofolate dehydrogenase (NADP+) / methenyltetrahydrofolate cyclohydrolase: folD.
(4) 10-Formyltetrahydrofolate <=> Tetrahydrofolate. Reaction R00943. No gene is listed for this step.

[Further reactions]
* 5-Methyltetrahydrofolate <=> Tetrahydrofolate. 5-Methyltetrahydrofolate + L-Homocysteine <=> Tetrahydrofolate + L-Methionine (R00946, EC 2.1.1.13). Catalysed by 5-methyltetrahydrofolate--homocysteine methyltransferase: metH_1 (I597_0215), metH_2 (I597_0216).
* Tetrahydrofolate <=> 5,10-Methylenetetrahydrofolate. [Protein]-S8-aminomethyldihydrolipoyllysine + Tetrahydrofolate <=> Dihydrolipoylprotein + 5,10-Methylenetetrahydrofolate + Ammonia (R04125, EC 2.1.2.10). Catalysed by glycine cleavage system T protein (aminomethyltransferase): gcvT (I597_1770).
* 5,10-Methylenetetrahydrofolate <=> Dihydrofolate. dUMP + 5,10-Methylenetetrahydrofolate <=> Dihydrofolate + dTMP (R02101, EC 2.1.1.45). Catalysed by thymidylate synthase: thyA2 (I597_0246).
* Dihydrofolate <=> Tetrahydrofolate. Tetrahydrofolate + NAD+ <=> Dihydrofolate + NADH + H+ (R00936, EC 1.5.1.3). Catalysed by dihydrofolate reductase: dfrA (I597_0255).
* Dihydrofolate <=> Tetrahydrofolate. Tetrahydrofolate + NADP+ <=> Dihydrofolate + NADPH + H+ (R00939, EC 1.5.1.3). Catalysed by dihydrofolate reductase: dfrA.
* 5,10-Methylenetetrahydrofolate => 5-Methyltetrahydrofolate. 5-Methyltetrahydrofolate + NAD+ <=> 5,10-Methylenetetrahydrofolate + NADH + H+ (R07168, EC 1.5.1.54). Catalysed by methylenetetrahydrofolate reductase (NADH): metF (I597_0214).
* 5,10-Methenyltetrahydrofolate => Folinic acid. Folinic acid <=> 5,10-Methenyltetrahydrofolate + H2O (R02300, EC 2.1.2.10). Catalysed by glycine cleavage system T protein (aminomethyltransferase): gcvT.
* Folinic acid => 5,10-Methenyltetrahydrofolate. ATP + Folinic acid + H+ <=> ADP + Orthophosphate + 5,10-Methenyltetrahydrofolate (R02301, EC 6.3.3.2). Catalysed by 5-formyltetrahydrofolate cyclo-ligase: I597_0564.
* 5,10-Methenyltetrahydrofolate => Tetrahydrofolate. 5'-Phosphoribosylglycinamide + 5,10-Methenyltetrahydrofolate + H2O <=> 5'-Phosphoribosyl-N-formylglycinamide + Tetrahydrofolate (R04326, EC 2.1.2.2). Catalysed by phosphoribosylglycinamide formyltransferase 1: purN (I597_0577).
* 10-Formyltetrahydrofolate => Tetrahydrofolate. 10-Formyltetrahydrofolate + H2O <=> Formate + Tetrahydrofolate (R00944, EC 3.5.1.10). Catalysed by formyltetrahydrofolate deformylase: purU (I597_2471).
* 10-Formyltetrahydrofolate <=> Tetrahydrofolate. 10-Formyltetrahydrofolate + 5'-Phosphoribosylglycinamide <=> Tetrahydrofolate + 5'-Phosphoribosyl-N-formylglycinamide (R04325, EC 2.1.2.2). Catalysed by phosphoribosylglycinamide formyltransferase 1: purN.
* 10-Formyltetrahydrofolate <=> Tetrahydrofolate. 10-Formyltetrahydrofolate + 1-(5'-Phosphoribosyl)-5-amino-4-imidazolecarboxamide <=> Tetrahydrofolate + 1-(5'-Phosphoribosyl)-5-formamido-4-imidazolecarboxamide (R04560, EC 2.1.2.3). Catalysed by phosphoribosylaminoimidazolecarboxamide formyltransferase / IMP cyclohydrolase: purH (I597_0045).
* Folate => Tetrahydrofolate. Tetrahydrofolate + 2 NAD+ <=> Folate + 2 NADH + 2 H+ (R00937, EC 1.5.1.3). Catalysed by dihydrofolate reductase: dfrA.
* Folate => Tetrahydrofolate. Tetrahydrofolate + 2 NADP+ <=> Folate + 2 NADPH + 2 H+ (R00940, EC 1.5.1.3). Catalysed by dihydrofolate reductase: dfrA.
* Folate <=> Dihydrofolate. Dihydrofolate + NAD+ <=> Folate + NADH + H+ (R02235, EC 1.5.1.3). Catalysed by dihydrofolate reductase: dfrA.
* Folate <=> Dihydrofolate. Dihydrofolate + NADP+ <=> Folate + NADPH + H+ (R02236, EC 1.5.1.3). Catalysed by dihydrofolate reductase: dfrA.

[Other genes on the map]
* gcvP (I597_1207): Glycine dehydrogenase (decarboxylating) [K00281; EC 1.4.4.2]
* lpd3 (I597_1660): Dihydrolipoyl dehydrogenase 3 [K00382; EC 1.8.1.4]
* lpdC (I597_2630): Dihydrolipoyl dehydrogenase [K00382; EC 1.8.1.4]
* gcvH (I597_1061): Glycine cleavage system H protein [K02437]

[Modules complete in this genome]
* Methionine degradation (M00035)
* Glycine cleavage system (M00621)
